Cationic antimicrobial peptide (CAMP) resistance - Erythrobacter sp. THAF29
KEGG pathway erf01503
Organism: Erythrobacter sp. THAF29 (Prokaryotes > Bacteria > Alphaproteobacteria > Erythrobacter)
Projected from a reference pathway through KEGG orthologs, so not all of it need apply to this organism.
Class: Human Diseases > Drug resistance: antimicrobial

Interactions and regulation (reference wiring, genes placed by orthology)
  mdtA binds mdtB.
  The complex of mdtA + mdtB binds bepC1.

Genes
  amiC (FIU90_10745): N-acetylmuramoyl-L-alanine amidase AmiC precursor [K01448; EC 3.5.1.28]
  degP1 (FIU90_04210): putative periplasmic serine endoprotease DegP-like precursor [K04771; EC 3.4.21.107]
  FIU90_12575: serine endoprotease [K04771; EC 3.4.21.107]
  mdtA (FIU90_01915): Multidrug resistance protein MdtA precursor [K03585]
  mdtB (FIU90_01910): Multidrug resistance protein MdtB [K18138]
  bepC1 (FIU90_02425): Outer membrane efflux protein BepC precursor [K12340]
